Homoserine biosynthesis

Organism: Vigna radiata
Source: Plant Reactome R-VRA-1119295; GO: L-homoserine biosynthetic process (GO:0009090)

Inferred computationally, by protein orthology, from the curated rice pathway; names of forms and residue numbers follow that pathway's proteins.

Parent pathway: Amino acid biosynthesis

Steps in order:

Step 1. aspartate kinase
Equation: L-Asp + ATP → L-aspartyl-4-phosphate + ADP
Location: cytosol
Catalysed by: aspartate kinase, aspartate kinase activity (EC 2.7.2.4)
Where:
  L-Asp = L-aspartate(1-)
  L-aspartyl-4-phosphate = 4-phospho-L-aspartic acid
  aspartate kinase = any of LOC106773079, Homologues of bifunctional aspartokinase/homoserine dehydrogenase (LOC_OS08G25390.1)
  Homologues of bifunctional aspartokinase/homoserine dehydrogenase (LOC_OS08G25390.1) = any of Vradi0322s00020, LOC106778250, Vradi0322s00040
Leads to: step 2
Leads on, in another pathway, to: aspartate-semialdehyde dehydrogenase plastidic (in Lysine biosynthesis VI)

Step 2. aspartate-semialdehyde dehydrogenase
Equation: L-aspartyl-4-phosphate + NADPH + H+ → L-aspartate-semialdehyde + NADP+ + Pi
Location: cytosol
Catalysed by: aspartate-semialdehyde dehydrogenase, aspartate-semialdehyde dehydrogenase (NADP+) activity (EC 1.2.1.11)
Where:
  L-aspartate-semialdehyde = L-aspartic 4-semialdehyde
  aspartate-semialdehyde dehydrogenase = any of LOC106777054, LOC106763748
Leads to: step 3
Leads on, in another pathway, to: dihydrodipicolinate synthase (in Lysine biosynthesis I)

Step 3. homoserine dehydrogenase
Equation: L-aspartate-semialdehyde + H+ + NAD(P)H → homoserine + NAD(P)+
Location: cytosol
Catalysed by: homoserine dehydrogenase, homoserine dehydrogenase activity (EC 1.1.1.3)
Where:
  NAD(P)H = any of NADH, NADPH
  homoserine = L-homoserine
  NAD(P)+ = any of NAD+, NADP+
  homoserine dehydrogenase = any of LOC106775979, Homologues of bifunctional aspartokinase/homoserine dehydrogenase (LOC_OS08G25390.1)

Genes (7): LOC106763748, LOC106773079, LOC106775979, LOC106777054, LOC106778250, Vradi0322s00020, Vradi0322s00040